Target: Acp3
Organism: Mus musculus (translated from human by orthology)
Identifier: Q8CE08
Protein name: Prostatic acid phosphatase

Regulation collected from pathway and interaction resources:
- Erbb2 (Receptor tyrosine-protein kinase erbB-2) acts on Acp3 [HPRD, PhosphoPoint; PMID 10851066, 11067847, 9705354]
- Ar (Androgen receptor) activates Acp3 [SPIKE; PMID 3878148]
- Ar (Androgen receptor) induces transcription of Acp3 [DoRothEA-A, HTRIdb, IntAct, RegNetwork, TRED, DoRothEA confidence A; PMID 20610535]
- Myc (Myc proto-oncogene protein) induces transcription of Acp3 [DoRothEA-A, HTRI, HTRIdb, RegNetwork, TRED, DoRothEA confidence A; PMID 12695333]
- Binding partners, no direction known: Acp3 [HINT, HPRD, IntAct, Lit-BM-17; PMID 10639192, 12525165, 18083097, 24657436, 38341922, 8407898, 9584847, 9804805]